Protein lipoylation via endogenous pathway in Alteromonas genovensis

Class: Protein modification. Proteins placed by automatic annotation (unreviewed entries).

Sub-pathway: protein N(6)-(lipoyl)lysine from octanoyl-[acyl-carrier-protein]
Step 1 of 2: lipoyl(octanoyl) transferase (EC 2.3.1.181). Genes: lipB (GTQ48_13010, A0A6N9TJZ9)
  octanoyl-[ACP] + L-lysyl-[protein] = N(6)-octanoyl-L-lysyl-[protein] + holo-[ACP] + H(+) [RHEA:17665]
Step 2 of 2: lipoyl synthase (EC 2.8.1.8). Genes: lipA (GTQ48_13015, A0A6N9TKN2)
  [[Fe-S] cluster scaffold protein carrying a second [4Fe-4S](2+) cluster] + N(6)-octanoyl-L-lysyl-[protein] + 2 oxidized [2Fe-2S]-[ferredoxin] + 2 S-adenosyl-L-methionine + 4 H(+) = [[Fe-S] cluster scaffold protein] + N(6)-[(R)-dihydrolipoyl]-L-lysyl-[protein] + 4 Fe(3+) + 2 hydrogen sulfide + 2 5'-deoxyadenosine + 2 L-methionine + 2 reduced [2Fe-2S]-[ferredoxin] [RHEA:16585]
